Organism: Tripterygium wilfordii
Source: MapMan bin assignment (PLAZA 5.0)

Genes assigned to this bin (1):
- TWI60G0736

MapMan bin: Cell cycle organisation > mitosis and meiosis > metaphase to anaphase transition > Anaphase-Promoting Complex/Cyclosome (APC/C)-dependent ubiquitination > APC/C E3 ubiquitin protein ligase complex > arc lamp subcomplex > component APC8
Identifier: 13.3.3.1.1.2.4
Parent bin: Cell cycle organisation > mitosis and meiosis > metaphase to anaphase transition > Anaphase-Promoting Complex/Cyclosome (APC/C)-dependent ubiquitination > APC/C E3 ubiquitin protein ligase complex > arc lamp subcomplex
